DNA replication in Salicibibacter cibi

Class: Genetic information processing. Proteins placed by automatic annotation (unreviewed entries).

Member: ribonucleoside-diphosphate reductase (EC 1.17.4.1). Genes: HUG20_18455 (A0A7T6ZDX4), HUG20_18465 (A0A7T6ZEZ4)
  a 2'-deoxyribonucleoside 5'-diphosphate + [thioredoxin]-disulfide + H2O = a ribonucleoside 5'-diphosphate + [thioredoxin]-dithiol [RHEA:23252]
